Organism: Mus musculus (translated from human by orthology)
Evidence: text mining, prediction, high-throughput screens or automatic expansion of pathway diagrams; not curated as such by hand

Text-mined or predicted regulation:
Phosphorylation at Tyr104 by Igf1r [KEA; PMID 17570479]

Target: Ddx3x
Identifier: Q62167
Protein name: ATP-dependent RNA helicase DDX3X